Organism: Labedella populi. Proteins placed by automatic annotation (unreviewed entries).

Member: glycine hydroxymethyltransferase (EC 2.1.2.1). Genes: glyA (ELQ92_06670, A0A3S3ZWJ9)
  (6R)-5,10-methylene-5,6,7,8-tetrahydrofolate + glycine + H2O = (6S)-5,6,7,8-tetrahydrofolate + L-serine [RHEA:15481]
Member: methenyltetrahydrofolate cyclohydrolase (EC 3.5.4.9); methylenetetrahydrofolate dehydrogenase (NADP(+)) (EC 1.5.1.5). Genes: folD (ELQ92_06675, A0A444QCX4)
  (6R)-5,10-methenyltetrahydrofolate + H2O = (6R)-10-formyltetrahydrofolate + H(+) [RHEA:23700]
  (6R)-5,10-methylene-5,6,7,8-tetrahydrofolate + NADP(+) = (6R)-5,10-methenyltetrahydrofolate + NADPH [RHEA:22812]

Pathway: tetrahydrofolate interconversion (one-carbon metabolism) in Labedella populi.
